Coenzyme A biosynthesis in Leptolyngbya iicbica LK

Class: Cofactor biosynthesis. Proteins placed by automatic annotation (unreviewed entries).

Sub-pathway: CoA from (R)-pantothenate
Step 1 of 5: pantothenate kinase (EC 2.7.1.33). Genes: coaX (DYY88_02975, A0A4Q7EG46)
  (R)-pantothenate + ATP = (R)-4'-phosphopantothenate + ADP + H(+) [RHEA:16373]
Step 3 of 5: phosphopantothenoylcysteine decarboxylase (EC 4.1.1.36); phosphopantothenate--cysteine ligase (CTP) (EC 6.3.2.5). Genes: coaBC (DYY88_07265, A0A4Q7E7V0)
  N-[(R)-4-phosphopantothenoyl]-L-cysteine + H(+) = (R)-4'-phosphopantetheine + CO2 [RHEA:16793]
  (R)-4'-phosphopantothenate + L-cysteine + CTP = N-[(R)-4-phosphopantothenoyl]-L-cysteine + CMP + diphosphate + H(+) [RHEA:19397]
Step 4 of 5: pantetheine-phosphate adenylyltransferase (EC 2.7.7.3). Genes: coaD (DYY88_22365, A0A4Q7DZS1)
  (R)-4'-phosphopantetheine + ATP + H(+) = 3'-dephospho-CoA + diphosphate [RHEA:19801]
Step 5 of 5: dephospho-CoA kinase (EC 2.7.1.24). Genes: coaE (DYY88_19735, A0A4Q7E2S9)
  3'-dephospho-CoA + ATP = ADP + CoA + H(+) [RHEA:18245]
